Organism: Rattus norvegicus (translated from human by orthology)

Regulation collected from pathway and interaction resources:
1. Binding partners, no direction known: Nubpl [HuRI, IntAct; PMID 32296183]

Target: Nubp2
Identifier: Q68FS1
Protein name: Cytosolic Fe-S cluster assembly factor NUBP2